DUMP biosynthesis in Fusarium coffeatum

Class: Pyrimidine metabolism. Proteins placed by automatic annotation (unreviewed entries).

Sub-pathway: dUMP from dCTP (dUTP route)
Step 2 of 2: dUTP diphosphatase (EC 3.6.1.23). Genes: FIESC28_02232 (A0A366S7K5)
  dUTP + H2O = dUMP + diphosphate + H(+) [RHEA:10248]
